A KEGG organism pathway
Organism: Aureibaculum algae (Prokaryotes > Bacteria > Bacteroidota > Aureibaculum)
Genes are placed on KEGG's reference pathway by orthology. The organism may not use every step.

[Reactions]
4-Amino-5-hydroxymethyl-2-methylpyrimidine diphosphate + 2-(2-Carboxy-4-methylthiazol-5-yl)ethyl phosphate => Thiamin monophosphate. 4-Amino-5-hydroxymethyl-2-methylpyrimidine diphosphate + 2-(2-Carboxy-4-methylthiazol-5-yl)ethyl phosphate <=> Thiamin monophosphate + Diphosphate + CO2 (R10712, EC 2.5.1.3). Catalysed by thiamine-phosphate pyrophosphorylase: thiE (FF125_11155).
Thiamin monophosphate => Thiamin diphosphate. ATP + Thiamin monophosphate <=> ADP + Thiamin diphosphate (R00617, EC 2.7.4.16). Catalysed by thiamine-monophosphate kinase: thiL (FF125_20025).
Thiamin monophosphate => Thiamine. Thiamin monophosphate + H2O <=> Thiamine + Orthophosphate (R02135, EC 3.1.3.1, 3.1.3.100). Catalysed by alkaline phosphatase: FF125_02760, FF125_02975, FF125_04895; ribosome biogenesis GTPase / thiamine phosphate phosphatase: rsgA (FF125_04580), rsgA (FF125_06950).
4-Amino-5-hydroxymethyl-2-methylpyrimidine diphosphate + 4-Methyl-5-(2-phosphooxyethyl)thiazole => Thiamin monophosphate. 4-Amino-5-hydroxymethyl-2-methylpyrimidine diphosphate + 4-Methyl-5-(2-phosphooxyethyl)thiazole <=> Diphosphate + Thiamin monophosphate (R03223, EC 2.5.1.3). Catalysed by thiamine-phosphate pyrophosphorylase: thiE.
Thiamin diphosphate => Thiamin monophosphate. Thiamin diphosphate + H2O <=> Thiamin monophosphate + Orthophosphate (R00615, EC 3.6.1.-). Catalysed by ribosome biogenesis GTPase / thiamine phosphate phosphatase: rsgA.
Thiamin diphosphate => Thiamin triphosphate. Thiamin diphosphate + ADP <=> Thiamin triphosphate + AMP (R11319, EC 2.7.4.3). Catalysed by adenylate kinase: FF125_20250.
D-Glyceraldehyde 3-phosphate + Pyruvate => 1-Deoxy-D-xylulose 5-phosphate. Pyruvate + D-Glyceraldehyde 3-phosphate <=> 1-Deoxy-D-xylulose 5-phosphate + CO2 (R05636, EC 2.2.1.7). Catalysed by 1-deoxy-D-xylulose-5-phosphate synthase: FF125_20815.
[Enzyme]-cysteine + L-Cysteine => [Enzyme]-S-sulfanylcysteine. [Enzyme]-cysteine + L-Cysteine <=> [Enzyme]-S-sulfanylcysteine + L-Alanine (R07460, EC 2.8.1.7). Catalysed by cysteine desulfurase: FF125_08625.

Name of this pathway: Thiamine metabolism - Aureibaculum algae
KEGG pathway fbe00730
Class: Metabolism > Metabolism of cofactors and vitamins
